One subsystem of EMBL GEMs Caloramator quimbayensis USBA 833, a genome-scale metabolic model of Caloramator quimbayensis USBA 833: 8 reactions and 11 genes.
The model file names no subsystems; reactions are grouped by the subsystem or pathway that their identifiers have in BiGG, VMH, KEGG or MetaCyc, so a group may be only a fragment of its pathway.

reaction | equation | compartment | EC | gene rule | PMID
Glycerate kinase | ATP + (R)-Glycerate -> D-Glycerate 2-phosphate + ADP + H+ | cytosol | 2.7.1.31 | WP_078696024.1 | -
Phosphoglycerate dehydrogenase | 3-Phospho-D-glycerate + Nicotinamide adenine dinucleotide -> 3-Phosphohydroxypyruvate + H+ + Nicotinamide adenine dinucleotide - reduced | cytosol | 1.1.1.95 | WP_078696736.1 or WP_078697122.1 | -
Phosphoserine transaminase | 3-Phosphohydroxypyruvate + L-Glutamate -> 2-Oxoglutarate + O-Phospho-L-serine | cytosol | 2.6.1.52 | WP_078696735.1 | -
Phosphoserine phosphatase (L-serine) | H2O + O-Phospho-L-serine -> Phosphate + L-Serine | cytosol | 3.1.3.3 | - | -
Glycine hydroxymethyltransferase, reversible | L-Serine + 5,6,7,8-Tetrahydrofolate <-> Glycine + H2O + 5,10-Methylenetetrahydrofolate | cytosol | 2.1.2.1 | WP_078695688.1 | -
Glycine C-acetyltransferase | Acetyl-CoA + Glycine <-> L-2-Amino-3-oxobutanoate + Coenzyme A | cytosol | 2.3.1.37 | WP_078695373.1 or WP_078696936.1 | -
L-serine deaminase | L-Serine -> Ammonium + Pyruvate | cytosol | 4.3.1.19 | WP_078695421.1 or (WP_078696430.1 and WP_078696431.1) | -
D-serine deaminase | D-Serine -> Ammonium + Pyruvate | cytosol | 4.3.1.18 | WP_078696054.1 | -

Subsystem: Glycine and Serine Metabolism